MapMan bin: RNA processing > organelle machinery > RNA modification > C-to-U RNA editing > PPR-type RNA editing factor activities > RNA editing factor (DEK36)
Species: Glycine max
Database: MapMan bin assignment (MapMan store resource 533)
Identifier: 16.6.2.2.4.36
Parent bin: RNA processing > organelle machinery > RNA modification > C-to-U RNA editing > PPR-type RNA editing factor activities

Genes assigned to this bin (2):
- LOC100806592 (pentatricopeptide repeat-containing protein At4g21300)
- LOC100812437 (pentatricopeptide repeat-containing protein At4g21300)
